# RNA processing > pre-mRNA splicing > U2-type-intron-specific major spliceosome > U4/U6 small nuclear ribonucleoprotein particle (snRNP) > protein factor (PRPF31)

Organism: Beta vulgaris
Source: MapMan bin assignment (PLAZA 5.0)

Genes assigned to this bin (4):
EL10Ac6g13658, EL10Ac2g03750, EL10Ac6g13657, EL10Ac3g06944

Identifier: 16.2.1.3.3
Parent bin: RNA processing > pre-mRNA splicing > U2-type-intron-specific major spliceosome > U4/U6 small nuclear ribonucleoprotein particle (snRNP)
